Pathway: Fatty acid biosynthesis - Parolsenella catena
KEGG pathway pcat00061
Organism: Parolsenella catena (Prokaryotes > Bacteria > Actinomycetota > Parolsenella)
Genes are placed on KEGG's reference pathway by orthology. The organism may not use every step.
Class: Metabolism > Lipid metabolism

Reactions
- Acetoacetyl-[acp] <=> (3R)-3-Hydroxybutanoyl-[acyl-carrier protein]. (3R)-3-Hydroxybutanoyl-[acyl-carrier protein] + NADP+ <=> Acetoacetyl-[acp] + NADPH + H+ (R04533, EC 1.1.1.100). Catalysed by 3-oxoacyl-[acyl-carrier protein] reductase: fabG_8 (Pcatena_12490).
- 3-Oxohexanoyl-[acp] <=> (3R)-3-Hydroxyhexanoyl-[acyl-carrier protein]. (3R)-3-Hydroxyhexanoyl-[acyl-carrier protein] + NADP+ <=> 3-Oxohexanoyl-[acp] + NADPH + H+ (R04953, EC 1.1.1.100). Catalysed by 3-oxoacyl-[acyl-carrier protein] reductase: fabG_8.
- 3-Oxooctanoyl-[acp] <=> (3R)-3-Hydroxyoctanoyl-[acyl-carrier protein]. (3R)-3-Hydroxyoctanoyl-[acyl-carrier protein] + NADP+ <=> 3-Oxooctanoyl-[acp] + NADPH + H+ (R04536, EC 1.1.1.100). Catalysed by 3-oxoacyl-[acyl-carrier protein] reductase: fabG_8.
- 3-Oxodecanoyl-[acp] <=> (3R)-3-Hydroxydecanoyl-[acyl-carrier protein]. (3R)-3-Hydroxydecanoyl-[acyl-carrier protein] + NADP+ <=> 3-Oxodecanoyl-[acp] + NADPH (R04534, EC 1.1.1.100). Catalysed by 3-oxoacyl-[acyl-carrier protein] reductase: fabG_8.
- 3-Oxododecanoyl-[acp] <=> (3R)-3-Hydroxydodecanoyl-[acyl-carrier protein]. (3R)-3-Hydroxydodecanoyl-[acyl-carrier protein] + NADP+ <=> 3-Oxododecanoyl-[acp] + NADPH + H+ (R04964, EC 1.1.1.100). Catalysed by 3-oxoacyl-[acyl-carrier protein] reductase: fabG_8.
- 3-Oxotetradecanoyl-[acp] <=> (3R)-3-Hydroxytetradecanoyl-[acyl-carrier protein]. (3R)-3-Hydroxytetradecanoyl-[acyl-carrier protein] + NADP+ <=> 3-Oxotetradecanoyl-[acp] + NADPH + H+ (R04566, EC 1.1.1.100). Catalysed by 3-oxoacyl-[acyl-carrier protein] reductase: fabG_8.
- 3-Oxohexadecanoyl-[acp] <=> (3R)-3-Hydroxypalmitoyl-[acyl-carrier protein]. (3R)-3-Hydroxypalmitoyl-[acyl-carrier protein] + NADP+ <=> 3-Oxohexadecanoyl-[acp] + NADPH + H+ (R04543, EC 1.1.1.100). Catalysed by 3-oxoacyl-[acyl-carrier protein] reductase: fabG_8.
- 3-Oxoacyl-[acyl-carrier protein] <=> (3R)-3-Hydroxyacyl-[acyl-carrier protein]. (3R)-3-Hydroxyacyl-[acyl-carrier protein] + NADP+ <=> 3-Oxoacyl-[acyl-carrier protein] + NADPH + H+ (R02767, EC 1.1.1.100). Catalysed by 3-oxoacyl-[acyl-carrier protein] reductase: fabG_8.
- 3-Oxostearoyl-[acp] <=> (3R)-3-Hydroxyoctadecanoyl-[acyl-carrier protein]. 3-Oxostearoyl-[acp] + NADPH + H+ <=> (3R)-3-Hydroxyoctadecanoyl-[acyl-carrier protein] + NADP+ (R07763, EC 1.1.1.100). Catalysed by 3-oxoacyl-[acyl-carrier protein] reductase: fabG_8.

Other genes on the map
- acpP (Pcatena_14970): acyl carrier protein [K02078]
